Organism: Actinomycetospora succinea. Proteins placed by automatic annotation (unreviewed entries).

Sub-pathway: L-valine from pyruvate
Step 1 of 4: acetolactate synthase (EC 2.2.1.6). Genes: EV188_101634 (A0A4R6VS17), EV188_101635 (A0A4R6VXU6)
  2 pyruvate + H(+) = (2S)-2-acetolactate + CO2 [RHEA:25249]
Step 2 of 4: ketol-acid reductoisomerase (NADP(+)) (EC 1.1.1.86); ketol-acid reductoisomerase [NAD(P)(+)] (EC 1.1.1.383). Genes: ilvC (EV188_101636, A0A4R6VS02)
  (2R)-2,3-dihydroxy-3-methylbutanoate + NADP(+) = (2S)-2-acetolactate + NADPH + H(+) [RHEA:22068]
  (2R,3R)-2,3-dihydroxy-3-methylpentanoate + NADP(+) = (S)-2-ethyl-2-hydroxy-3-oxobutanoate + NADPH + H(+) [RHEA:13493]
Step 3 of 4: dihydroxy-acid dehydratase (EC 4.2.1.9). Genes: ilvD (EV188_101632, A0A4R6VNE0)
  (2R)-2,3-dihydroxy-3-methylbutanoate = 3-methyl-2-oxobutanoate + H2O [RHEA:24809]
  (2R,3R)-2,3-dihydroxy-3-methylpentanoate = (S)-3-methyl-2-oxopentanoate + H2O [RHEA:27694]
Step 3 of 4: dihydroxy-acid dehydratase (EC 4.2.1.9). Genes: ilvD (EV188_102841, A0A4R6VJ69)
  (2R,3R)-2,3-dihydroxy-3-methylpentanoate = (S)-3-methyl-2-oxopentanoate + H2O [RHEA:27694]
  (2R)-2,3-dihydroxy-3-methylbutanoate = 3-methyl-2-oxobutanoate + H2O [RHEA:24809]
Step 4 of 4: branched-chain-amino-acid transaminase (EC 2.6.1.42). Genes: EV188_105139 (A0A4R6V646)
  L-leucine + 2-oxoglutarate = 4-methyl-2-oxopentanoate + L-glutamate [RHEA:18321]
  L-isoleucine + 2-oxoglutarate = (S)-3-methyl-2-oxopentanoate + L-glutamate [RHEA:24801]
  L-valine + 2-oxoglutarate = 3-methyl-2-oxobutanoate + L-glutamate [RHEA:24813]

Not placed at a step:
Other members. Genes: EV188_101459 (A0A4R6VN11)

Pathway: L-valine biosynthesis (amino-acid biosynthesis) in Actinomycetospora succinea.
